Gut microbiome atlas model msp_0962: Porphyrin and chlorophyll metabolism
Organism: unclassified Anaerotruncus (metagenomic species pangenome msp_0962)
24 reactions.
The model file names no subsystems; reactions are grouped by the subsystem or pathway that their identifiers have in BiGG, VMH, KEGG or MetaCyc, so a group may be only a fragment of its pathway.

1. 5-Aminolevulinate hydro-lyase(adding 5-aminolevulinate and, EC 4.2.1.24
   2 5-Aminolevulinate -> 2 H2O + H+ + Porphobilinogen  (cytosol)

2. Porphobilinogen ammonia-lyase (polymerizing), EC 2.5.1.61, 4.3.1.8
   H2O + 4 Porphobilinogen -> 4 NH3 + Hydroxymethylbilane  (cytosol)

3. Hydroxymethylbilane hydro-lyase(cyclizing), EC 4.2.1.75
   Hydroxymethylbilane <-> H2O + UroporphyrinogenIII  (cytosol)

4. Uroporphyrinogen-III carboxy-lyase, EC 4.1.1.37
   4 H+ + UroporphyrinogenIII <-> 4 CO2 + CoproporphyrinogenIII  (cytosol)

5. Coproporphyrinogen:oxygen oxidoreductase(decarboxylating), EC 1.3.3.3
   O2 + 2 H+ + CoproporphyrinogenIII -> 2 H2O + 2 CO2 + ProtoporphyrinogenIX  (cytosol)

6. coproporphyrinogen-III:S-adenosyl-L-methionine, EC 1.3.99.22
   2 S-Adenosyl-L-methionine + CoproporphyrinogenIII <-> 2 CO2 + 2 L-Methionine + ProtoporphyrinogenIX + 2 5'-Deoxyadenosine  (cytosol)

7. (S)-4-Amino-5-oxopentanoate 4,5-aminomutase, EC 5.4.3.8
   5-Aminolevulinate <-> L-Glutamate1-semialdehyde  (cytosol)

8. L-glutamate-semialdehyde: NADP+, EC 1.2.1.70
   NADPH + H+ + L-Glutamyl-tRNA-Glu <-> NADP + L-Glutamate1-semialdehyde + tRNA-Glu  (cytosol)

9. L-Glutamate:tRNA(Glu) ligase (AMP-forming), EC 6.1.1.17, 6.1.1.24
   ATP + L-Glutamate + H+ + tRNA-Glu -> PPi + AMP + L-Glutamyl-tRNA-Glu  (cytosol)

10. alpha-ribazole 5-phosphate phosphatase, EC 3.1.3.73
   H2O + alpha-Ribazole 5'-phosphate -> Phosphate + H+ + alpha-Ribazole  (cytosol)

11. Adenosylcobalamin 5'-phosphate synthase, EC 2.7.8.26
   alpha-Ribazole + Adenosylcobinamide-GDP <-> GMP + Calomide  (cytosol)

12. cob(I)alamin adenosyltransferase, EC 2.5.1.17
   ATP + Cbl <-> Calomide + Triphosphate  (cytosol)

13. ATP:cob(I)yrinic acid-a,c-diamide Cobeta-adenosyltransferase, EC 2.5.1.17
   Triphosphate + Adenosyl cobyrinate diamide -> ATP + Cob(I)yrinate diamide  (cytosol)

14. ATP:cobinamide Cobeta-adenosyltransferase, EC 2.5.1.17
   Triphosphate + Adenosyl cobinamide -> ATP + Cobinamide  (cytosol)

15. Uroporphyrinogen I carboxy-lyase, EC 4.1.1.37
   4 H+ + UroporphyrinogenI <-> 4 CO2 + CoproporphyrinogenI  (cytosol)

16. S-Adenosyl-L-methionine:precorrin-3B C17-methyltransferase, EC 2.1.1.131
   S-Adenosyl-L-methionine + Precorrin 3B <-> S-Adenosyl-homocysteine + 2 H+ + Precorrin 4  (cytosol)

17. S-adenosyl-L-methionine:precorrin-4 C11 methyltransferase, EC 2.1.1.133
   S-Adenosyl-L-methionine + Precorrin 4 <-> S-Adenosyl-homocysteine + H+ + Precorrin 5  (cytosol)

18. precorrin-3B C17-methyltransferase, EC 2.1.1.131
   S-Adenosyl-L-methionine + Cobalt-precorrin 3 <-> S-Adenosyl-homocysteine + H+ + Cobalt-precorrin 4  (cytosol)

19. cobalt-precorrin-4 methyltransferase, EC 2.1.1.133
   S-Adenosyl-L-methionine + Cobalt-precorrin 4 <-> S-Adenosyl-homocysteine + Cobalt-precorrin 5  (cytosol)

20. Adenosyl cobinamide kinase, EC 2.7.1.156
   ADP + H+ + Adenosyl cobinamide phosphate -> ATP + Adenosyl cobinamide  (cytosol)

21. Adenosyl cobinamide phosphate guanyltransferase, EC 2.7.7.62
   GTP + H+ + Adenosyl cobinamide phosphate <-> PPi + Adenosylcobinamide-GDP  (cytosol)

22. adenosylcobyric acid synthase (glutamine-hydrolysing), EC 6.3.5.10
   4 H2O + 4 ATP + 4 L-Glutamine + Adenosyl cobyrinate diamide <-> 4 ADP + 4 Phosphate + 4 L-Glutamate + 4 H+ + Adenosylcobyric acid  (cytosol)

23. rxn04413, EC 2.7.1.156
   GDP + H+ + Adenosyl cobinamide phosphate -> GTP + Adenosyl cobinamide  (cytosol)

24. rxn07586, EC 3.7.1.12
   H+ + Acetaldehyde + Cobalt-precorrin 5B -> H2O + Cobalt-precorrin 5  (cytosol)